# Cell cycle organisation > cytokinesis > preprophase microtubule organization > mitosis division plane protein (TAN1)

Organism: Avicennia marina
Source: MapMan bin assignment (PLAZA 5.0)

Genes assigned to this bin (1):
- MSTRG.27999

Identifier: 13.4.1.3
Parent bin: Cell cycle organisation > cytokinesis > preprophase microtubule organization
